# Virion - Ebolavirus, Lyssavirus and Morbillivirus - Coturnix japonica (Japanese quail)
KEGG pathway cjo03265
Organism: Coturnix japonica (Japanese quail) (Eukaryotes > Animals > Birds > Galliformes)
The steps and any description are KEGG's general ones. This genome's genes are matched to them by orthology.
Class: Genetic Information Processing > Information processing in viruses

## Genes
  NPC1 (107310089): NPC intracellular cholesterol transporter 1 [K12385]
  CHRNA1 (107316657): acetylcholine receptor subunit alpha [K04803]
  NCAM2 (107322555): LOW QUALITY PROTEIN: neural cell adhesion molecule 2 [K06491]
  NCAM1 (107324213): neural cell adhesion molecule 1 isoform X1 [K06491]
  107308730: death domain-containing membrane protein NRADD-like isoform X1 [K02583]
  NGFR (107325256): tumor necrosis factor receptor superfamily member 16 [K02583]
  107324463: signaling lymphocytic activation molecule-like [K06536]
  NECTIN4 (107324322): nectin-4 [K06593]
  107307704: hepatic lectin [K06563]
